L-phenylalanine degradation in Mangrovactinospora gilvigrisea

Class: Amino-acid degradation. Proteins placed by automatic annotation (unreviewed entries).

Other members. Genes: BIV57_21590 (A0A1J7BPP9)
